Valine, leucine, and isoleucine metabolism in Sphingobacterium thalpophilum DSM 11723
Subsystem of EMBL GEMs Sphingobacterium thalpophilum DSM 11723, a genome-scale metabolic model of Sphingobacterium thalpophilum DSM 11723. It holds 21 reactions and 16 genes.
The model file names no subsystems; reactions are grouped by the subsystem or pathway that their identifiers have in BiGG, VMH, KEGG or MetaCyc, so a group may be only a fragment of its pathway.

- H2O + (S)-3-Hydroxyisobutyryl-CoA => CoA + H+ + 3-Hydroxy-2-methylpropanoate in the cytosol. 3-hydroxyisobutyryl-CoA hydrolase (EC 3.1.2.4), no gene assigned.
- O2 + 2 Isobutyryl-CoA => 2 H2O + 2 2-Methylprop-2-enoyl-CoA in the cytosol. Acyl CoA dehydrogenase  isobutyryl CoA (EC 1.3.99.2), encoded by FGL37_RS09510.
- (R)-2,3-Dihydroxy-3-methylbutanoate => 3-Methyl-2-oxobutanoate + H2O in the cytosol. Dihydroxy-acid dehydratase (2,3-dihydroxy-3-methylbutanoate) (EC 4.2.1.9), encoded by ilvD or ilvD.
- 3-Methyl-2-oxobutanoate + Acetyl-CoA + H2O => 3-Carboxy-3-hydroxy-4-methylpentanoate + CoA + H+ in the cytosol. 2-isopropylmalate synthase (EC 2.3.3.13), encoded by FGL37_RS09855.
- 2-Isopropylmaleate + H2O <=> 3-Carboxy-3-hydroxy-4-methylpentanoate in the cytosol. 2-isopropylmalate hydratase (EC 4.2.1.33), encoded by leuC or (leuD and leuC).
- H2O + NAD+ + L-Valine <=> 3-Methyl-2-oxobutanoate + H+ + NADH + Ammonium in the cytosol. Valine dehydrogenase (EC 1.4.1.23, 1.4.1.9), encoded by FGL37_RS23745.
- 2-Oxoglutarate + L-Valine <=> 3-Methyl-2-oxobutanoate + L-Glutamate in the cytosol. Valine transaminase (EC 2.6.1.6), encoded by FGL37_RS16560 or FGL37_RS09910 or FGL37_RS10700.
- 3-Methyl-2-oxobutanoate + L-Alanine => Pyruvate + L-Valine in the cytosol. Valine-pyruvate aminotransferase (EC 2.6.1.66), encoded by pdxR.
- 2-Oxobutanoate + H+ + Pyruvate => (S)-2-Aceto-2-hydroxybutanoate + CO2 in the cytosol. 2-aceto-2-hydroxybutanoate synthase (EC 2.2.1.6), encoded by ilvN and ilvB.
- (S)-2-Aceto-2-hydroxybutanoate + H+ + NADPH <=> (R)-2,3-Dihydroxy-3-methylpentanoate + NADP+ in the cytosol. Ketol-acid reductoisomerase (2-Acetolactate) (EC 1.1.1.86), encoded by ilvC.
- (R)-2,3-Dihydroxy-3-methylpentanoate => (S)-3-Methyl-2-oxopentanoate + H2O in the cytosol. Dihydroxy-acid dehydratase (2,3-dihydroxy-3-methylpentanoate) (EC 4.2.1.9), encoded by ilvD or ilvD.
- 2-Oxoglutarate + L-Isoleucine <=> (S)-3-Methyl-2-oxopentanoate + L-Glutamate in the cytosol. Isoleucine transaminase (EC 2.6.1.42), encoded by FGL37_RS16560 or FGL37_RS09910 or FGL37_RS10700.
- 2-Oxoglutarate + L-Leucine <=> 4-Methyl-2-oxopentanoate + L-Glutamate in the cytosol. Leucine transaminase (EC 2.6.1.67), encoded by FGL37_RS16560 or FGL37_RS10700.
- 4-Methyl-2-oxopentanoate + L-Glutamate => 2-Oxoglutarate + L-Leucine in the cytosol. Leucine transaminase (irreversible) (EC 2.6.1.67), encoded by FGL37_RS09910.
- H2O + L-Leucine + NAD+ <=> 4-Methyl-2-oxopentanoate + H+ + NADH + Ammonium in the cytosol. L leucine dehydrogenase (EC 1.4.1.9), encoded by FGL37_RS23745.
- H+ + 2 Pyruvate => (S)-2-Acetolactate + CO2 in the cytosol. Acetolactate synthase (EC 2.2.1.6), encoded by ilvN and ilvB.
- (R)-2,3-Dihydroxy-3-methylbutanoate + NADP+ <=> (S)-2-Acetolactate + H+ + NADPH in the cytosol. Ketol-acid reductoisomerase (2,3-dihydroxy-3-methylbutanoate) (EC 1.1.1.86), encoded by ilvC.
- 3-Carboxy-2-hydroxy-4-methylpentanoate + NAD+ => 3-Carboxy-4-methyl-2-oxopentanoate + H+ + NADH in the cytosol. 3-isopropylmalate dehydrogenase (EC 1.1.1.85), encoded by leuB.
- 3-Carboxy-4-methyl-2-oxopentanoate + H+ => 4-Methyl-2-oxopentanoate + CO2 in the cytosol. 2-Oxo-4-methyl-3-carboxypentanoate decarboxylation (EC 1.1.1.85), spontaneous (no gene).
- 3-Carboxy-2-hydroxy-4-methylpentanoate <=> 2-Isopropylmaleate + H2O in the cytosol. 3-isopropylmalate dehydratase (EC 4.2.1.33), encoded by leuC or (leuD and leuC).
- L-Threonine => 2-Oxobutanoate + Ammonium in the cytosol. L-threonine deaminase (EC 4.3.1.19), encoded by FGL37_RS08950 or WP_051607299.1.